# Polyketide sugar unit biosynthesis - Paucilactobacillus oligofermentans
KEGG pathway lol00523
Organism: Paucilactobacillus oligofermentans (Prokaryotes > Bacteria > Bacilli > Paucilactobacillus)
Projected from a reference pathway through KEGG orthologs, so not all of it need apply to this organism.
Class: Metabolism > Metabolism of terpenoids and polyketides

dTDP-L-Rha biosynthesis, Glc-1P => dTDP-L-Rha (module M00793, complete in this genome):
Step 1: D-Glucose 1-phosphate => dTDP-glucose. dTTP + D-Glucose 1-phosphate <=> Diphosphate + dTDP-glucose (R02328, EC 2.7.7.24). Catalysed by glucose-1-phosphate thymidylyltransferase: LACOL_1597.
Step 2: dTDP-glucose => dTDP-4-oxo-6-deoxy-D-glucose. dTDP-glucose <=> dTDP-4-oxo-6-deoxy-D-glucose + H2O (R06513, EC 4.2.1.46). Catalysed by dTDP-glucose 4,6-dehydratase: LACOL_1595.
Step 3: dTDP-4-oxo-6-deoxy-D-glucose <=> dTDP-4-dehydro-beta-L-rhamnose (R06514, EC 5.1.3.13). Catalysed by dTDP-4-dehydrorhamnose 3,5-epimerase: LACOL_1596.
Step 4: dTDP-4-dehydro-beta-L-rhamnose => dTDP-L-rhamnose. dTDP-L-rhamnose + NADP+ <=> dTDP-4-dehydro-beta-L-rhamnose + NADPH + H+ (R02777, EC 1.1.1.133). Catalysed by dTDP-4-dehydrorhamnose reductase: LACOL_1594.

Modules complete in this genome:
  dTDP-L-Rha biosynthesis, Glc-1P => dTDP-L-Rha (M00793)
